Organism: Strongyloides venezuelensis. Proteins placed by automatic annotation (unreviewed entries).

Sub-pathway: L-homocysteine from S-adenosyl-L-homocysteine
Step 1 of 1: adenosylhomocysteinase (EC 3.13.2.1). Genes: A0A0K0EZB3, A0A0K0EZC6
  S-adenosyl-L-homocysteine + H2O = L-homocysteine + adenosine [RHEA:21708]

Pathway: L-homocysteine biosynthesis (amino-acid biosynthesis) in Strongyloides venezuelensis.
